# RNA biosynthesis > organelle machinery > RNA polymerase activities

Organism: Chenopodium quinoa
Source: MapMan bin assignment (MapMan store resource 546)

RNA biosynthesis > organelle machinery > RNA polymerase activities > nuclear-encoded organellar RNA polymerase (NEP) (6):
- aur62007849-ra
- aur62028361-ra
- aur62025360-ra
- aur62009459-ra
- aur62023140-ra
- aur62003041-ra

RNA biosynthesis > organelle machinery > RNA polymerase activities > plastid-encoded RNA polymerase (PEP) complex (59):
aur62000473-ra, aur62000641-ra, aur62001685-ra, aur62002489-ra, aur62002619-ra, aur62003083-ra, aur62003173-ra, aur62006007-ra, aur62006072-ra, aur62006482-ra, aur62006815-ra, aur62006996-ra, aur62007403-ra, aur62007717-ra, aur62007900-ra, aur62007990-ra, aur62008121-ra, aur62008306-ra, aur62010416-ra, aur62010480-ra, aur62011482-ra, aur62013426-ra, aur62014094-ra, aur62015997-ra, aur62016294-ra,
aur62016799-ra, aur62020042-ra, aur62020097-ra, aur62021204-ra, aur62021340-ra, aur62021789-ra, aur62021792-ra, aur62022566-ra, aur62023704-ra, aur62024082-ra, aur62025366-ra, aur62025863-ra, aur62026580-ra, aur62026600-ra, aur62026890-ra, aur62028384-ra, aur62028699-ra, aur62029828-ra, aur62030035-ra, aur62030123-ra, aur62030413-ra, aur62034956-ra, aur62034974-ra, aur62035555-ra, aur62035620-ra,
aur62039342-ra, aur62039407-ra, aur62039890-ra, aur62040329-ra, aur62041877-ra, yp_009380120.1, yp_009380121.1, yp_009380122.1, yp_009380162.1

Identifier: 15.6.1
Parent bin: RNA biosynthesis > organelle machinery
Child terms with annotated genes: RNA biosynthesis > organelle machinery > RNA polymerase activities > nuclear-encoded organellar RNA polymerase (NEP) (6); RNA biosynthesis > organelle machinery > RNA polymerase activities > plastid-encoded RNA polymerase (PEP) complex (59)
